Adenosylcobalamin biosynthesis in Cupriavidus plantarum

Class: Cofactor biosynthesis. Proteins placed by automatic annotation (unreviewed entries).

Sub-pathway: adenosylcobalamin from cob(II)yrinate a,c-diamide
Step 2 of 7: corrinoid adenosyltransferase (EC 2.5.1.17). Genes: C7419_101316 (A0A316FFM5)
  2 cob(II)yrinate a,c diamide + reduced [electron-transfer flavoprotein] + 2 ATP = 2 adenosylcob(III)yrinate a,c-diamide + 2 triphosphate + oxidized [electron-transfer flavoprotein] + 3 H(+) [RHEA:11528]
  2 cob(II)alamin + reduced [electron-transfer flavoprotein] + 2 ATP = 2 adenosylcob(III)alamin + 2 triphosphate + oxidized [electron-transfer flavoprotein] + 3 H(+) [RHEA:28671]
Step 5 of 7: adenosylcobinamide-phosphate guanylyltransferase (EC 2.7.7.62); adenosylcobinamide kinase (EC 2.7.1.156). Genes: C7419_101323 (A0A316EUK5)
  adenosylcob(III)inamide phosphate + GTP + H(+) = adenosylcob(III)inamide-GDP + diphosphate [RHEA:22712]
  adenosylcob(III)inamide + ATP = adenosylcob(III)inamide phosphate + ADP + H(+) [RHEA:15769]
  adenosylcob(III)inamide + GTP = adenosylcob(III)inamide phosphate + GDP + H(+) [RHEA:15765]
Step 7 of 7: adenosylcobinamide-GDP ribazoletransferase (EC 2.7.8.26). Genes: cobS (C7419_101318, A0A316EWP3)
  alpha-ribazole 5'-phosphate + adenosylcob(III)inamide-GDP = adenosylcob(III)alamin 5'-phosphate + GMP + H(+) [RHEA:23560]
  alpha-ribazole + adenosylcob(III)inamide-GDP = adenosylcob(III)alamin + GMP + H(+) [RHEA:16049]

Not placed at a step:
Member: threonine-phosphate decarboxylase (EC 4.1.1.81). Genes: C7419_101321 (A0A316EX74)
  O-phospho-L-threonine + H(+) = (R)-1-aminopropan-2-yl phosphate + CO2 [RHEA:11492]
Other members. Genes: cobD (C7419_101322, A0A316EW41), cobQ (C7419_101324, A0A316EYD7), cobD (C7419_1012016, A0A316F1U5)
